L-lysine biosynthesis via AAA pathway in Marine Group I thaumarchaeote SCGC AAA799-E16

Class: Amino-acid biosynthesis. Proteins placed by automatic annotation (unreviewed entries).

Sub-pathway: L-lysine from L-alpha-aminoadipate (Thermus route)
Step 3 of 5: [amino-group carrier protein]-6-phospho-L-2-aminoadipate reductase (EC 1.2.1.103); [amino-group carrier protein]-5-phospho-L-glutamate reductase (EC 1.2.1.106). Genes: argC (AAA799E16_01747, A0A081S3U8)
  [amino-group carrier protein]-C-terminal-N-(1-carboxy-5-oxopentan-1-yl)-L-glutamine + phosphate + NADP(+) = [amino-group carrier protein]-C-terminal-N-(1-carboxy-5-phosphooxy-5-oxopentan-1-yl)-L-glutamine + NADPH + H(+) [RHEA:41948]
  [amino-group carrier protein]-C-terminal-gamma-(L-glutamyl-5-semialdehyde)-L-glutamate + phosphate + NADP(+) = [amino-group carrier protein]-C-terminal-gamma-(5-phospho-L-glutamyl)-L-glutamate + NADPH + H(+) [RHEA:52668]
Step 4 of 5: [amino group carrier protein]-gamma-(L-lysyl)-L-glutamate aminotransferase (EC 2.6.1.118); [amino-group carrier protein]-gamma-(L-ornithyl)-L-glutamate aminotransferase (EC 2.6.1.124). Genes: argD (AAA799E16_01774, A0A081S3S2)
  [amino-group carrier protein]-C-terminal-gamma-(L-lysyl)-L-glutamate + 2-oxoglutarate = [amino-group carrier protein]-C-terminal-N-(1-carboxy-5-oxopentan-1-yl)-L-glutamine + L-glutamate [RHEA:41952]
  [amino-group carrier protein]-C-terminal-gamma-(L-ornithyl)-L-glutamate + 2-oxoglutarate = [amino-group carrier protein]-C-terminal-gamma-(L-glutamyl-5-semialdehyde)-L-glutamate + L-glutamate [RHEA:52672]
Step 5 of 5: [amino group carrier protein]-lysine hydrolase (EC 3.5.1.130); [amino group carrier protein]-ornithine hydrolase (EC 3.5.1.132). Genes: lysK (AAA799E16_01769, A0A081S3R7)
  [amino-group carrier protein]-C-terminal-gamma-(L-lysyl)-L-glutamate + H2O = [amino-group carrier protein]-C-terminal-L-glutamate + L-lysine [RHEA:48684]
  [amino-group carrier protein]-C-terminal-gamma-(L-ornithyl)-L-glutamate + H2O = [amino-group carrier protein]-C-terminal-L-glutamate + L-ornithine [RHEA:52676]
